RNA biosynthesis > RNA polymerase III-dependent transcription > TFIIIf transcription factor heterodimer
Tripterygium wilfordii, MapMan bin assignment (PLAZA 5.0)

Identifier: 15.4.6
Parent bin: RNA biosynthesis > RNA polymerase III-dependent transcription
Child terms with annotated genes: RNA biosynthesis > RNA polymerase III-dependent transcription > TFIIIf transcription factor heterodimer > small subunit (1); RNA biosynthesis > RNA polymerase III-dependent transcription > TFIIIf transcription factor heterodimer > large subunit (3)

RNA biosynthesis > RNA polymerase III-dependent transcription > TFIIIf transcription factor heterodimer > small subunit (1):
TWI09G1017

RNA biosynthesis > RNA polymerase III-dependent transcription > TFIIIf transcription factor heterodimer > large subunit (3):
- TWI34G1862
- TWI14G0682
- TWI32G1203
